tetrahydrofolate salvage from 5,10-methenyltetrahydrofolate

Organism: Zea mays CML69
Source: MaizeGDB_E2P2_CML69 E2P2 pathway table (computationally predicted pathway/genome database)

Identifier: PWY-6613
Synonyms: folic acid salvage; folate salvage; THF salvage
Pathway class: Folate Biosynthesis
Linked pathways: 5,6,7,8-tetrahydrofolate -> folate polyglutamylation
Evidence in the reference record: experimental

Summary (from the reference record of this pathway):
General Background

Tetrahydrofolate (vitamin B9) and its derivatives, commonly termed folates, are essential cofactors that facilitate the transfer of one-carbon units from donor molecules into important biosynthetic pathways leading to methionine, purine, and pyrimidine biosynthesis. Folates also mediate the interconversion of serine and glycine, play a role in histidine catabolism [PMID 11001804], and in plants are also involved in photorespiration, amino acid metabolism and chloroplastic protein biosynthesis [PMID 11960743] [PMID 12644692].

Folates are abundant in green leaves, and folic acid was initially isolated from a large amount (four tons) of spinach leaves. The name folate is derived from the Latin folium (leaf) [PMID 3067148].

Folates are modified by the addition of glutamate moieties conjugated one to another via a series of γ-glutamyl links to form an oligo-γ-glutamyl tail. The polyglutamylated forms are usually preferred by the enzymes that use folates since the turnover rate of those compounds is markedly increased [PMID 9190084]. In addition, in eukaryotic cells the glutamylated forms of folate facilitate the retention of the vitamin within the cell and its subcellular compartments [PMID 1916088].

tetrahydropteroyl mono-L-glutamate (H4PteGlu1) is merely the parent structure of this large family of coenzymes. Members of the family differ in the oxidation state of the pteridine ring, the character of the one-carbon substituent at the N5 and N10 positions (see folate transformations I), and the number of conjugated glutamate residues (see folate polyglutamylation).

About This Pathway

While plants and many microorganisms can synthesize folate coenzymes by the de novo synthesis pathway (see superpathway of tetrahydrofolate biosynthesis), many of them are also capable of salvaging folate from different varieties, such as the 5,10-methenyl form, or the 5- or 10-formyl forms. This pathway describes the conversion of pre-existing 5,10-methylene-tetrahydrofolate and N10-formyl-tetrahydrofolate to tetrahydrofolate.

As vertebrates are not able to synthesize folate in vivo, they are absolutely dependent on nutritional sources, making folate a vitamin. Food folates exist mainly as the polyglutamylated forms N5-methyl-tetrahydrofolate and N10-formyl-tetrahydrofolate (formyl-H4PteGlun) [PMID 405403]. The polyglutamyl folates are first hydrolyzed to monoglutamate forms by γ-glutamyl hydrolase, and subsequently metabolized into N5-methyl-tetrahydropteroyl mono-L-glutamate. More about that process is found at the pathway glutamate removal from folates.

Insufficient supply of the vitamin in vertebrates leads to anemia in adults, and has been shown to cause neural tube malformation in human embryos [PMID 11744531]. In addition, folate defficiency has been linked to a number of other birth defects, several types of cancer, dementia, affective disorders, Down's syndrom, and serious conditions affecting pregnancy outcome (for a review, see [PMID 11001804]).

Reactions in order:
1. a 5,10-methenyltetrahydrofolate + H2O <=> an N10-formyltetrahydrofolate + H+ (EC 3.5.4.9; METHENYLTHFCYCLOHYDRO-RXN)
   enzyme: methenyltetrahydrofolate cyclohydrolase, encoded by Zm00020ab098950, Zm00020ab211250, Zm00020ab359330
2. an N10-formyltetrahydrofolate + N1-(5-phospho-β-D-ribosyl)glycinamide => a tetrahydrofolate + N2-formyl-N1-(5-phospho-β-D-ribosyl)glycinamide + H+ (EC 2.1.2.2; GART-RXN)
   enzyme: phosphoribosylglycinamide formyltransferase 1, encoded by Zm00020ab083630

Genes (4): Zm00020ab098950, Zm00020ab211250, Zm00020ab359330, Zm00020ab083630
